S-adenosyl-L-methionine biosynthesis in Marinomonas rhizomae

Class: Amino-acid biosynthesis. Proteins placed by automatic annotation (unreviewed entries).

Sub-pathway: S-adenosyl-L-methionine from L-methionine
Step 1 of 1: methionine adenosyltransferase (EC 2.5.1.6). Genes: metK (DFP80_102311, A0A366JG76)
  L-methionine + ATP + H2O = S-adenosyl-L-methionine + phosphate + diphosphate [RHEA:21080]
